# Carbohydrate metabolism > starch metabolism > synthesis > ADP-glucose pyrophosphorylase

Organism: Ostreococcus lucimarinus
Source: MapMan bin assignment (Mercator4 X4, Ensembl Plants 39)

Genes assigned to this bin (2):
- OSTLU_35780 (hypothetical protein)
- OSTLU_42209 (hypothetical protein)

Identifier: 3.2.1.3
Parent bin: Carbohydrate metabolism > starch metabolism > synthesis
